L-proline biosynthesis in Labedaea rhizosphaerae

Class: Amino-acid biosynthesis. Proteins placed by automatic annotation (unreviewed entries).

Sub-pathway: L-glutamate 5-semialdehyde from L-glutamate
Step 1 of 2: glutamate 5-kinase (EC 2.7.2.11). Genes: proB (EV186_104300, A0A4R6SBQ0)
  L-glutamate + ATP = L-glutamyl 5-phosphate + ADP [RHEA:14877]
Step 2 of 2: glutamate-5-semialdehyde dehydrogenase (EC 1.2.1.41). Genes: proA (EV186_10771, A0A4R6S2I1)
  L-glutamate 5-semialdehyde + phosphate + NADP(+) = L-glutamyl 5-phosphate + NADPH + H(+) [RHEA:19541]

Sub-pathway: L-proline from L-glutamate 5-semialdehyde
Step 1 of 1: pyrroline-5-carboxylate reductase (EC 1.5.1.2). Genes: proC (EV186_1011562, A0A4R6SMR8)
  L-proline + NADP(+) = (S)-1-pyrroline-5-carboxylate + NADPH + 2 H(+) [RHEA:14109]
  L-proline + NAD(+) = (S)-1-pyrroline-5-carboxylate + NADH + 2 H(+) [RHEA:14105]

Not placed at a step:
Other members. Genes: EV186_102970 (A0A4R6SHJ8)
